Ergothioneine biosynthesis in Actinomycetospora succinea

Class: Amino-acid biosynthesis. Proteins placed by automatic annotation (unreviewed entries).

Member: glutamate--cysteine ligase (EC 6.3.2.2). Genes: egtA (EV188_108227, A0A4R6UZW6)
  L-cysteine + L-glutamate + ATP = gamma-L-glutamyl-L-cysteine + ADP + phosphate + H(+) [RHEA:13285]
Member: gamma-glutamyl hercynylcysteine S-oxide hydrolase (EC 3.5.1.118). Genes: egtC (EV188_108225, A0A4R6V6K7)
  gamma-L-glutamyl-hercynylcysteine S-oxide + H2O = S-(hercyn-2-yl)-L-cysteine S-oxide + L-glutamate [RHEA:42684]
